Organism: Nocardia vermiculata. Proteins placed by automatic annotation (unreviewed entries).

Sub-pathway: XMP from IMP
Step 1 of 1: IMP dehydrogenase (EC 1.1.1.205). Genes: guaB (HGA08_09635, A0A846XXD0)
  IMP + NAD(+) + H2O = XMP + NADH + H(+) [RHEA:11708]

Pathway: XMP biosynthesis via de novo pathway (purine metabolism) in Nocardia vermiculata.
